MapMan bin: Vesicle trafficking > endocytic trafficking > Retromer-mediated protein recycling > regulatory factor (SNX2)
Species: Fragaria vesca
Database: MapMan bin assignment (PLAZA 5.0)
Identifier: 22.4.2.3
Parent bin: Vesicle trafficking > endocytic trafficking > Retromer-mediated protein recycling

Genes assigned to this bin (2):
- FvH4_3g39770
- FvH4_7g25340
